Adgrl1
Organism: Mus musculus (translated from human by orthology)
Identifier: Q80TR1
Protein name: Adhesion G protein-coupled receptor L1

Regulation collected from pathway and interaction resources:
- Flrt3 (Leucine-rich repeat transmembrane protein FLRT3) acts on Adgrl1 [CellChatDB, ICELLNET; PMID 25728924, 27091502, 34022279, 35907405, 22405201, 30477585]
- Nrxn1 (Neurexin-1-beta) acts on Adgrl1 [CellChatDB, CellPhoneDB, ICELLNET; PMID 25728924, 27091502, 34022279, 35907405, 22262843, 28968187]
- Nrxn1 (Neurexin-1) acts on Adgrl1 [CellChatDB, CellPhoneDB, ICELLNET; PMID 25728924, 27091502, 34022279, 35907405, 22262843, 28968187]
- Nrxn2 (Neurexin-2) acts on Adgrl1 [CellChatDB, CellPhoneDB, ICELLNET; PMID 25728924, 27091502, 34022279, 35907405, 22262843, 28968187]
- Nrxn2 (Neurexin-2-beta) acts on Adgrl1 [CellChatDB, CellPhoneDB, ICELLNET; PMID 25728924, 27091502, 34022279, 35907405, 22262843, 28968187]
- Tenm2 acts on Adgrl1 [CellChatDB, CellPhoneDB, ICELLNET; PMID 25728924, 27091502, 34022279, 35907405, 21724987, 24273166]
- Flrt1 (Leucine-rich repeat transmembrane protein FLRT1) acts on Adgrl1 [CellChatDB, CellPhoneDB, ICELLNET; PMID 25728924, 27091502, 34022279, 35907405, 22405201]
- Flrt2 (Leucine-rich repeat transmembrane protein FLRT2) acts on Adgrl1 [CellChatDB, CellPhoneDB, ICELLNET; PMID 25728924, 27091502, 34022279, 35907405, 22405201]
- Tenm1 (Teneurin-1) acts on Adgrl1 [CellChatDB, CellPhoneDB, ICELLNET; PMID 25728924, 27091502, 34022279, 35907405, 24273166]
- Tenm3 acts on Adgrl1 [CellChatDB, CellPhoneDB, ICELLNET; PMID 25728924, 27091502, 34022279, 35907405, 30477585]
- Tenm4 (Teneurin-4) acts on Adgrl1 [CellChatDB, CellPhoneDB, ICELLNET; PMID 25728924, 27091502, 34022279, 35907405, 30477585]
- Shank1 (SH3 and multiple ankyrin repeat domains protein 1) activates Adgrl1 [CellTalkDB, Fantom5, HPMR, HPRD, ICELLNET, Ramilowski2015, Wang, connectomeDB2020, iTALK; PMID 10964907, 10958799, 11]
- Shank2 acts on Adgrl1 [Cellinker, HPRD, ICELLNET; PMID 10958799, 10964907]
- Myc (Myc proto-oncogene protein) activates Adgrl1 [SPIKE; PMID 17093053]
- Nrg1 acts on Adgrl1 [CellTalkDB; PMID 32103204]
- E2f4 (Transcription factor E2F4) regulates transcription of Adgrl1 [HTRIdb; PMID 17531812]
- Foxp3 (Forkhead box protein P3) regulates transcription of Adgrl1 [HTRIdb; PMID 20554955]
- Binding partners, no direction known: Apc [SPIKE; PMID 20936779]